A KEGG organism pathway
Organism: Strigops habroptila (Kakapo) (Eukaryotes > Animals > Birds > Psittaciformes)
The steps and any description are KEGG's general ones. This genome's genes are matched to them by orthology.

Reactions
Morphine (BAN) => Morphine-3-glucuronide. Morphine + UDP-glucuronate <=> Morphine-3-glucuronide + UDP (R08262, EC 2.4.1.17). Catalysed by glucuronosyltransferase: 115608460, 115608461, 115608795, 115609025, 115610881, 115610882, 115610887, 115610888.
Morphine (BAN) => Morphine-6-glucuronide. Morphine + UDP-glucuronate <=> Morphine-6-glucuronide + UDP (R08263, EC 2.4.1.17). Catalysed by glucuronosyltransferase: 115608460, 115608461, 115608795, 115609025, 115610881, 115610882, 115610887, 115610888.
Codeine (USP) => Codeine-6-glucuronide. UDP-glucuronate + Codeine <=> UDP + Codeine-6-glucuronide (R08261, EC 2.4.1.17). Catalysed by glucuronosyltransferase: 115608460, 115608461, 115608795, 115609025, 115610881, 115610882, 115610887, 115610888.
Tamoxifen (INN) => Tamoxifen N-oxide. Tamoxifen + Oxygen + NADPH + H+ <=> Tamoxifen N-oxide + NADP+ + H2O (R08266, EC 1.14.13.8). Catalysed by dimethylaniline monooxygenase (N-oxide forming) / hypotaurine monooxygenase: FMO1 (115611991), 115612285, 115612295, 115612299.
Aldophosphamide => 4-Glutathionyl cyclophosphamide. Aldophosphamide + Glutathione <=> 4-Glutathionyl cyclophosphamide + H2O (R08280, EC 2.5.1.18). Catalysed by glutathione S-transferase: 115602190, 115602272, MGST1 (115605216), 115608223, 115610140, 115610141, 115610143, 115610144, 115610145, MGST2 (115610282), MGST3 (115611884), 115614071, 115614072; prostaglandin-H2 D-isomerase / glutathione transferase: HPGDS (115610580); glutathione S-transferase kappa 1: GSTK1 (115601565).
Aldophosphamide => Alcophosphamide. Aldophosphamide + NADH + H+ <=> Alcophosphamide + NAD+ (R08281, EC 1.1.1.1). Catalysed by S-(hydroxymethyl)glutathione dehydrogenase / alcohol dehydrogenase: 115610328; alcohol dehydrogenase 1/7: 115610712.
Aldophosphamide => Carboxyphosphamide. Aldophosphamide + NAD+ + H2O <=> Carboxyphosphamide + NADH + H+ (R08282, EC 1.2.1.5). Catalysed by aldehyde dehydrogenase (NAD(P)+): ALDH3B1 (115606958), 115606964.
Aldophosphamide => Carboxyphosphamide. Aldophosphamide + NADP+ + H2O <=> Carboxyphosphamide + NADPH + H+ (R08283, EC 1.2.1.5). Catalysed by aldehyde dehydrogenase (NAD(P)+): ALDH3B1, 115606964.
2-Phenyl-1,3-propanediol monocarbamate => 3-Carbamoyl-2-phenylpropionaldehyde. 2-Phenyl-1,3-propanediol monocarbamate + NAD+ <=> 3-Carbamoyl-2-phenylpropionaldehyde + NADH + H+ (R08306, EC 1.1.1.1). Catalysed by S-(hydroxymethyl)glutathione dehydrogenase / alcohol dehydrogenase: 115610328; alcohol dehydrogenase 1/7: 115610712.
3-Carbamoyl-2-phenylpropionaldehyde => 3-Carbamoyl-2-phenylpropionic acid. 3-Carbamoyl-2-phenylpropionaldehyde + NAD+ + H2O <=> 3-Carbamoyl-2-phenylpropionic acid + NADH + H+ (R08307, EC 1.2.1.5). Catalysed by aldehyde dehydrogenase (NAD(P)+): ALDH3B1, 115606964.
4-Hydroxy-5-phenyltetrahydro-1,3-oxazin-2-one => 5-Phenyl-1,3-oxazinane-2,4-dione. 4-Hydroxy-5-phenyltetrahydro-1,3-oxazin-2-one + NAD+ <=> 5-Phenyl-1,3-oxazinane-2,4-dione + NADH + H+ (R08310, EC 1.1.1.1). Catalysed by S-(hydroxymethyl)glutathione dehydrogenase / alcohol dehydrogenase: 115610328; alcohol dehydrogenase 1/7: 115610712.
Didemethylcitalopram => Citalopram aldehyde. Didemethylcitalopram + H2O + Oxygen <=> Citalopram aldehyde + Ammonia + Hydrogen peroxide (R08348, EC 1.4.3.4). Catalysed by monoamine oxidase: 115604123, 115604161.
Citalopram aldehyde => Citalopram propionic acid. Citalopram aldehyde + H2O + Oxygen <=> Citalopram propionic acid + Hydrogen peroxide (R08349, EC 1.2.3.1). Catalysed by aldehyde oxidase: AOX1 (115607863).
Demethylcitalopram => Citalopram aldehyde. Demethylcitalopram + Oxygen + H2O <=> Citalopram aldehyde + Methylamine + Hydrogen peroxide (R08347, EC 1.4.3.4). Catalysed by monoamine oxidase: 115604123, 115604161.
Citalopram (USP/INN) => Citalopram aldehyde. Citalopram + Oxygen + H2O <=> Citalopram aldehyde + Dimethylamine + Hydrogen peroxide (R08346, EC 1.4.3.4). Catalysed by monoamine oxidase: 115604123, 115604161.

This pathway is Drug metabolism - cytochrome P450 - Strigops habroptila (Kakapo).
KEGG pathway shab00982
Class: Metabolism > Xenobiotics biodegradation and metabolism
